Organism: Aeromonas molluscorum 848. Proteins placed by automatic annotation (unreviewed entries).

Sub-pathway: 3-deoxy-D-manno-octulosonate from D-ribulose 5-phosphate
Step 2 of 3: 3-deoxy-8-phosphooctulonate synthase (EC 2.5.1.55). Genes: kdsA (G113_20332, R1GY25)
  D-arabinose 5-phosphate + phosphoenolpyruvate + H2O = 3-deoxy-alpha-D-manno-2-octulosonate-8-phosphate + phosphate [RHEA:14053]

Pathway: 3-deoxy-D-manno-octulosonate biosynthesis (carbohydrate biosynthesis) in Aeromonas molluscorum 848.
